Organism: Actinidia chinensis
Source: MapMan bin assignment (PLAZA 5.0)

Genes assigned to this bin (8):
Actinidia11336, Actinidia27288, Actinidia36858, Actinidia16155, Actinidia36093, Actinidia25492, Actinidia06016, Actinidia28648

MapMan bin: Protein modification > phosphorylation > STE protein kinase superfamily > protein kinase (MAP4K)
Identifier: 18.4.2.3
Parent bin: Protein modification > phosphorylation > STE protein kinase superfamily
